Pathway: Lipoic acid metabolism - Talaromyces marneffei
KEGG pathway tmf00785
Organism: Talaromyces marneffei (Eukaryotes > Fungi > Ascomycetes > Eurotiomycetes)
Projected from a reference pathway through KEGG orthologs, so not all of it need apply to this organism.
Class: Metabolism > Metabolism of cofactors and vitamins

Pyruvate oxidation, pyruvate => acetyl-CoA (module M00307, complete in this genome):
Step 1: Pyruvate + Thiamin diphosphate => 2-(alpha-Hydroxyethyl)thiamine diphosphate. Pyruvate + Thiamin diphosphate <=> 2-(alpha-Hydroxyethyl)thiamine diphosphate + CO2 (R00014, EC 1.2.4.1). Catalysed by pyruvate dehydrogenase E1 component subunit alpha: EYB26_002600, EYB26_006907; pyruvate dehydrogenase E1 component subunit beta: EYB26_009152.
Step 2: 2-(alpha-Hydroxyethyl)thiamine diphosphate + Enzyme N6-(lipoyl)lysine <=> [Dihydrolipoyllysine-residue acetyltransferase] S-acetyldihydrolipoyllysine + Thiamin diphosphate (R03270, EC 1.2.4.1). Catalysed by pyruvate dehydrogenase E1 component subunit alpha: EYB26_002600, EYB26_006907; pyruvate dehydrogenase E1 component subunit beta: EYB26_009152.
Step 3: [Dihydrolipoyllysine-residue acetyltransferase] S-acetyldihydrolipoyllysine => Acetyl-CoA + Enzyme N6-(dihydrolipoyl)lysine. Acetyl-CoA + Enzyme N6-(dihydrolipoyl)lysine <=> CoA + [Dihydrolipoyllysine-residue acetyltransferase] S-acetyldihydrolipoyllysine (R02569, EC 2.3.1.12). Catalysed by pyruvate dehydrogenase E2 component (dihydrolipoyllysine-residue acetyltransferase): EYB26_007386.
Alternative to steps 1-3: Pyruvate => Acetyl-CoA. Pyruvate + CoA + NAD+ <=> Acetyl-CoA + CO2 + NADH + H+ (R00209, EC 1.2.1.104). Catalysed by pyruvate dehydrogenase E1 component subunit alpha: EYB26_002600, EYB26_006907; pyruvate dehydrogenase E1 component subunit beta: EYB26_009152; dihydrolipoyl dehydrogenase: EYB26_004808; pyruvate dehydrogenase E2 component (dihydrolipoyllysine-residue acetyltransferase): EYB26_007386.
Step 4: Enzyme N6-(dihydrolipoyl)lysine <=> Enzyme N6-(lipoyl)lysine. Enzyme N6-(dihydrolipoyl)lysine + NAD+ <=> Enzyme N6-(lipoyl)lysine + NADH + H+ (R07618, EC 1.8.1.4). Catalysed by dihydrolipoyl dehydrogenase: EYB26_004808.

Glycine cleavage system (module M00621, complete in this genome):
Step 1: Glycine + Lipoylprotein <=> [Protein]-S8-aminomethyldihydrolipoyllysine + CO2 (R03425, EC 1.4.4.2). Catalysed by glycine cleavage system P protein (glycine dehydrogenase): EYB26_009181.
Step 2: [Protein]-S8-aminomethyldihydrolipoyllysine + Tetrahydrofolate <=> Dihydrolipoylprotein + 5,10-Methylenetetrahydrofolate + Ammonia (R04125, EC 2.1.2.10). Catalysed by glycine cleavage system T protein (aminomethyltransferase): EYB26_005463.
Step 3: Dihydrolipoylprotein <=> Lipoylprotein. Dihydrolipoylprotein + NAD+ <=> Lipoylprotein + NADH + H+ (R03815, EC 1.8.1.4). Catalysed by dihydrolipoyl dehydrogenase: EYB26_004808.
Step 4: From the substrate of step 2: Glycine + Tetrahydrofolate => Ammonia + 5,10-Methylenetetrahydrofolate. Glycine + Tetrahydrofolate + NAD+ <=> 5,10-Methylenetetrahydrofolate + Ammonia + CO2 + NADH + H+ (R01221, EC 1.4.1.27). Catalysed by glycine cleavage system P protein (glycine dehydrogenase): EYB26_009181; dihydrolipoyl dehydrogenase: EYB26_004808; glycine cleavage system T protein (aminomethyltransferase): EYB26_005463; glycine cleavage system H protein: EYB26_006779.

Lipoic acid biosynthesis, eukaryotes, octanoyl-ACP => dihydrolipoyl-H (module M00882, complete in this genome):
Step 1: Octanoyl-[acp] => [Glycine cleavage system H]-N6-octanoyl-L-lysine. Octanoyl-[acp] + Glycine cleavage system H <=> [Glycine cleavage system H]-N6-octanoyl-L-lysine + Acyl-carrier protein (R12428, EC 2.3.1.181). Catalysed by lipoyl(octanoyl) transferase 2: EYB26_008922.
Step 2: [Glycine cleavage system H]-N6-octanoyl-L-lysine => Dihydrolipoylprotein. [Glycine cleavage system H]-N6-octanoyl-L-lysine + [Fe-S] cluster scaffold protein carrying a [4Fe-4S]2+ cluster + 2 S-Adenosyl-L-methionine + 2 Reduced [2Fe-2S] ferredoxin + 8 H+ <=> Dihydrolipoylprotein + [Fe-S] cluster scaffold protein + 2 Hydrogen sulfide + 4 Fe2+ + 2 L-Methionine + 2 5'-Deoxyadenosine + 2 Oxidized [2Fe-2S] ferredoxin (R12424, EC 2.8.1.8). Catalysed by lipoyl synthase: EYB26_008933.

Further reactions:
[Lipoyl-carrier protein E2]-N6-octanoyl-L-lysine => Enzyme N6-(dihydrolipoyl)lysine. [Lipoyl-carrier protein E2]-N6-octanoyl-L-lysine + [Fe-S] cluster scaffold protein carrying a [4Fe-4S]2+ cluster + 2 S-Adenosyl-L-methionine + 2 Reduced [2Fe-2S] ferredoxin + 8 H+ <=> Enzyme N6-(dihydrolipoyl)lysine + [Fe-S] cluster scaffold protein + 2 Hydrogen sulfide + 4 Fe2+ + 2 L-Methionine + 2 5'-Deoxyadenosine + 2 Oxidized [2Fe-2S] ferredoxin (R12423, EC 2.8.1.8). Catalysed by lipoyl synthase: EYB26_008933.
Links Enzyme N6-(dihydrolipoyl)lysine + 2-Methylpropanoyl-CoA and [Dihydrolipoyllysine-residue (2-methylpropanoyl)transferase] S-(2-methylpropanoyl)dihydrolipoyllysine. 2-Methylpropanoyl-CoA + Enzyme N6-(dihydrolipoyl)lysine <=> CoA + [Dihydrolipoyllysine-residue (2-methylpropanoyl)transferase] S-(2-methylpropanoyl)dihydrolipoyllysine (R02662, EC 2.3.1.168). Catalysed by 2-oxoisovalerate dehydrogenase E2 component (dihydrolipoyl transacylase): EYB26_005421.
Links Enzyme N6-(dihydrolipoyl)lysine + (S)-2-Methylbutanoyl-CoA and [Dihydrolipoyllysine-residue (2-methylpropanoyl)transferase] S-(2-methylbutanoyl)dihydrolipoyllysine. (S)-2-Methylbutanoyl-CoA + Enzyme N6-(dihydrolipoyl)lysine <=> CoA + [Dihydrolipoyllysine-residue (2-methylpropanoyl)transferase] S-(2-methylbutanoyl)dihydrolipoyllysine (R03174, EC 2.3.1.168). Catalysed by 2-oxoisovalerate dehydrogenase E2 component (dihydrolipoyl transacylase): EYB26_005421.
Links Enzyme N6-(dihydrolipoyl)lysine + 3-Methylbutanoyl-CoA and [Dihydrolipoyllysine-residue (2-methylpropanoyl)transferase] S-(3-methylbutanoyl)dihydrolipoyllysine. 3-Methylbutanoyl-CoA + Enzyme N6-(dihydrolipoyl)lysine <=> CoA + [Dihydrolipoyllysine-residue (2-methylpropanoyl)transferase] S-(3-methylbutanoyl)dihydrolipoyllysine (R04097, EC 2.3.1.168). Catalysed by 2-oxoisovalerate dehydrogenase E2 component (dihydrolipoyl transacylase): EYB26_005421.
2-Oxoglutarate + Thiamin diphosphate => 3-Carboxy-1-hydroxypropyl-ThPP. 2-Oxoglutarate + Thiamin diphosphate <=> 3-Carboxy-1-hydroxypropyl-ThPP + CO2 (R00621, EC 1.2.4.2). Catalysed by 2-oxoglutarate dehydrogenase E1 component: EYB26_005385.
3-Carboxy-1-hydroxypropyl-ThPP + Enzyme N6-(lipoyl)lysine <=> [Dihydrolipoyllysine-residue succinyltransferase] S-succinyldihydrolipoyllysine + Thiamin diphosphate (R03316, EC 1.2.4.2). Catalysed by 2-oxoglutarate dehydrogenase E1 component: EYB26_005385.
Links Thiamin diphosphate + 3-Methyl-2-oxobutanoic acid and 2-Methyl-1-hydroxypropyl-ThPP. 3-Methyl-2-oxobutanoic acid + Thiamin diphosphate <=> 2-Methyl-1-hydroxypropyl-ThPP + CO2 (R07599, EC 1.2.4.4). Catalysed by 2-oxoisovalerate dehydrogenase E1 component subunit alpha: EYB26_002634; 2-oxoisovalerate dehydrogenase E1 component subunit beta: EYB26_001646.
Links 2-Methyl-1-hydroxypropyl-ThPP + Enzyme N6-(lipoyl)lysine and Thiamin diphosphate + [Dihydrolipoyllysine-residue (2-methylpropanoyl)transferase] S-(2-methylpropanoyl)dihydrolipoyllysine. 2-Methyl-1-hydroxypropyl-ThPP + Enzyme N6-(lipoyl)lysine <=> [Dihydrolipoyllysine-residue (2-methylpropanoyl)transferase] S-(2-methylpropanoyl)dihydrolipoyllysine + Thiamin diphosphate (R07600, EC 1.2.4.4). Catalysed by 2-oxoisovalerate dehydrogenase E1 component subunit alpha: EYB26_002634; 2-oxoisovalerate dehydrogenase E1 component subunit beta: EYB26_001646.
Links Thiamin diphosphate + 4-Methyl-2-oxopentanoate and 3-Methyl-1-hydroxybutyl-ThPP. 4-Methyl-2-oxopentanoate + Thiamin diphosphate <=> 3-Methyl-1-hydroxybutyl-ThPP + CO2 (R07601, EC 1.2.4.4). Catalysed by 2-oxoisovalerate dehydrogenase E1 component subunit alpha: EYB26_002634; 2-oxoisovalerate dehydrogenase E1 component subunit beta: EYB26_001646.
Links 3-Methyl-1-hydroxybutyl-ThPP + Enzyme N6-(lipoyl)lysine and Thiamin diphosphate + [Dihydrolipoyllysine-residue (2-methylpropanoyl)transferase] S-(3-methylbutanoyl)dihydrolipoyllysine. 3-Methyl-1-hydroxybutyl-ThPP + Enzyme N6-(lipoyl)lysine <=> [Dihydrolipoyllysine-residue (2-methylpropanoyl)transferase] S-(3-methylbutanoyl)dihydrolipoyllysine + Thiamin diphosphate (R07602, EC 1.2.4.4). Catalysed by 2-oxoisovalerate dehydrogenase E1 component subunit alpha: EYB26_002634; 2-oxoisovalerate dehydrogenase E1 component subunit beta: EYB26_001646.
Links Thiamin diphosphate + (S)-3-Methyl-2-oxopentanoic acid and 2-Methyl-1-hydroxybutyl-ThPP. (S)-3-Methyl-2-oxopentanoic acid + Thiamin diphosphate <=> 2-Methyl-1-hydroxybutyl-ThPP + CO2 (R07603, EC 1.2.4.4). Catalysed by 2-oxoisovalerate dehydrogenase E1 component subunit alpha: EYB26_002634; 2-oxoisovalerate dehydrogenase E1 component subunit beta: EYB26_001646.
Links 2-Methyl-1-hydroxybutyl-ThPP + Enzyme N6-(lipoyl)lysine and Thiamin diphosphate + [Dihydrolipoyllysine-residue (2-methylpropanoyl)transferase] S-(2-methylbutanoyl)dihydrolipoyllysine. 2-Methyl-1-hydroxybutyl-ThPP + Enzyme N6-(lipoyl)lysine <=> [Dihydrolipoyllysine-residue (2-methylpropanoyl)transferase] S-(2-methylbutanoyl)dihydrolipoyllysine + Thiamin diphosphate (R07604, EC 1.2.4.4). Catalysed by 2-oxoisovalerate dehydrogenase E1 component subunit alpha: EYB26_002634; 2-oxoisovalerate dehydrogenase E1 component subunit beta: EYB26_001646.
[Dihydrolipoyllysine-residue succinyltransferase] S-glutaryldihydrolipoyllysine => Enzyme N6-(dihydrolipoyl)lysine + Glutaryl-CoA. Glutaryl-CoA + Enzyme N6-(dihydrolipoyl)lysine <=> CoA + [Dihydrolipoyllysine-residue succinyltransferase] S-glutaryldihydrolipoyllysine (R02571, EC 2.3.1.61). Catalysed by 2-oxoglutarate dehydrogenase E2 component (dihydrolipoamide succinyltransferase): EYB26_009123.
[Dihydrolipoyllysine-residue succinyltransferase] S-succinyldihydrolipoyllysine => Succinyl-CoA + Enzyme N6-(dihydrolipoyl)lysine. Succinyl-CoA + Enzyme N6-(dihydrolipoyl)lysine <=> CoA + [Dihydrolipoyllysine-residue succinyltransferase] S-succinyldihydrolipoyllysine (R02570, EC 2.3.1.61). Catalysed by 2-oxoglutarate dehydrogenase E2 component (dihydrolipoamide succinyltransferase): EYB26_009123.
(R)-Lipoate => Lipoyl-AMP. ATP + (R)-Lipoate <=> Diphosphate + Lipoyl-AMP (R07770, EC 6.3.1.20). Catalysed by lipoate---protein ligase: EYB26_001119.
Octanoic acid => [Lipoyl-carrier protein E2]-N6-octanoyl-L-lysine. ATP + Octanoic acid + Lipoyl-carrier protein E2 <=> [Lipoyl-carrier protein E2]-N6-octanoyl-L-lysine + AMP + Diphosphate (R12429, EC 6.3.1.20). Catalysed by lipoate---protein ligase: EYB26_001119.
(R)-Lipoate => Lipoylprotein. ATP + (R)-Lipoate + Glycine cleavage system H <=> Lipoylprotein + AMP + Diphosphate (R12433, EC 6.3.1.20). Catalysed by lipoate---protein ligase: EYB26_001119.
Dihydrolipoate => Dihydrolipoyl-AMP. ATP + Dihydrolipoate <=> Dihydrolipoyl-AMP + Diphosphate (R12434). Catalysed by lipoate---protein ligase: EYB26_001119.
(R)-Lipoate => Enzyme N6-(lipoyl)lysine. ATP + (R)-Lipoate + Lipoyl-carrier protein E2 <=> Enzyme N6-(lipoyl)lysine + AMP + Diphosphate (R12449, EC 6.3.1.20). Catalysed by lipoate---protein ligase: EYB26_001119.

Modules complete in this genome:
Glycine cleavage system (M00621)
Pyruvate oxidation, pyruvate => acetyl-CoA (M00307)
Lipoic acid biosynthesis, eukaryotes, octanoyl-ACP => dihydrolipoyl-H (M00882)
